Protein lipoylation via endogenous pathway in Enterovibrio norvegicus FF-454

Class: Protein modification. Proteins placed by automatic annotation (unreviewed entries).

Sub-pathway: protein N(6)-(lipoyl)lysine from octanoyl-[acyl-carrier-protein]
Step 1 of 2: lipoyl(octanoyl) transferase (EC 2.3.1.181). Genes: lipB (A1OK_10215, A0A1E5C5D7)
  octanoyl-[ACP] + L-lysyl-[protein] = N(6)-octanoyl-L-lysyl-[protein] + holo-[ACP] + H(+) [RHEA:17665]
Step 2 of 2: lipoyl synthase (EC 2.8.1.8). Genes: lipA (A1OK_10220, A0A1E5C581)
  [[Fe-S] cluster scaffold protein carrying a second [4Fe-4S](2+) cluster] + N(6)-octanoyl-L-lysyl-[protein] + 2 oxidized [2Fe-2S]-[ferredoxin] + 2 S-adenosyl-L-methionine + 4 H(+) = [[Fe-S] cluster scaffold protein] + N(6)-[(R)-dihydrolipoyl]-L-lysyl-[protein] + 4 Fe(3+) + 2 hydrogen sulfide + 2 5'-deoxyadenosine + 2 L-methionine + 2 reduced [2Fe-2S]-[ferredoxin] [RHEA:16585]
